Lipid metabolism > phytosterol biosynthesis > phytosterol C4-demethylation complex > scaffold protein component ERG28
Oryza sativa ssp. japonica, MapMan bin assignment (PLAZA 5.0)

Identifier: 5.5.2.5
Parent bin: Lipid metabolism > phytosterol biosynthesis > phytosterol C4-demethylation complex

Genes assigned to this bin (1):
- LOC4352876 (ergosterol biosynthetic protein 28)
